One subsystem of 16bestgem Heterosigma akashiwo, a genome-scale metabolic model of Heterosigma akashiwo: 4 reactions and 4 genes.

1. 2-octaprenyl-6-hydroxyphenyl methylase
   S-adenosyl-L-methionine + 3-(all-trans-octaprenyl)benzene-1,2-diol => H+ + 2-methoxy-6-(all-trans-octaprenyl)phenol + S-adenosyl-L-homocysteine  (cytosol)
   Genes: H_akashiwo_Contig750_6_1

2. 2-Octaprenyl-6-methoxy-benzoquinol methylase
   S-adenosyl-L-methionine + 2-methoxy-6-all trans-octaprenyl-1,4-benzoquinol => H+ + S-adenosyl-L-homocysteine + 6-methoxy-3-methyl-2-all-trans-octaprenyl-1,4-benzoquinol  (cytosol)
   Genes: H_akashiwo_Contig1024_6_1 and H_akashiwo_Contig511_1_1

3. Hydroxybenzoate octaprenyltransferase
   all-trans-octaprenyl diphosphate + 4-Hydroxybenzoate => 4-hydroxy-3-octaprenylbenzoate + diphosphate  (cytosol)
   Genes: H_akashiwo_Contig4_185_1

4. 3-Dimethylubiquinonol 3-methyltransferase
   S-adenosyl-L-methionine + 3-demethylubiquinol-8 => H+ + ubiquinol-8 + S-adenosyl-L-homocysteine  (cytosol)
   Genes: H_akashiwo_Contig750_6_1

Subsystem: ubiquinol-8 biosynthesis (prokaryotic)